Oxidoreductases: acting on the aldehyde or oxo group of donors (EC 1.2) in the metabolic network rhea_CRIGR of Cricetulus griseus (Chinese hamster) (Cricetulus barabensis griseus)

- (2R)-3-phospho-glyceroyl phosphate + NADH + H(+) <=> NAD(+) + D-glyceraldehyde 3-phosphate + phosphate [generic compartment 1]. Genes: G3P_CRIGR. EC 1.2.1.12, 1.2.1.59
